Protein neddylation in Lachnellula occidentalis

Class: Protein modification. Proteins placed by automatic annotation (unreviewed entries).

Other members. Genes: uba3 (LOCC1_G000790, A0A8H8SAZ1), nae1 (LOCC1_G006604, A0A8H8U8M5)
